Organism: Nesterenkonia sedimenti. Proteins placed by automatic annotation (unreviewed entries).

Sub-pathway: 5-phospho-alpha-D-ribose 1-diphosphate from D-ribose 5-phosphate (route I)
Step 1 of 1: ribose-phosphate diphosphokinase (EC 2.7.6.1). Genes: prs (HGQ17_02580, A0A7X8YCS7)
  D-ribose 5-phosphate + ATP = 5-phospho-alpha-D-ribose 1-diphosphate + AMP + H(+) [RHEA:15609]

Pathway: 5-phospho-alpha-D-ribose 1-diphosphate biosynthesis (metabolic intermediate biosynthesis) in Nesterenkonia sedimenti.
